Lipoprotein biosynthesis (diacylglyceryl transfer) in Magnetovibrio blakemorei

Class: Protein modification. Proteins placed by automatic annotation (unreviewed entries).

Member: phosphatidylglycerol--prolipoprotein diacylglyceryl transferase (EC 2.5.1.145). Genes: lgt (BEN30_09980, A0A1E5Q7S1)
  L-cysteinyl-[prolipoprotein] + a 1,2-diacyl-sn-glycero-3-phospho-(1'-sn-glycerol) = an S-1,2-diacyl-sn-glyceryl-L-cysteinyl-[prolipoprotein] + sn-glycerol 1-phosphate + H(+) [RHEA:56712]
